Nitrate reduction (assimilation) in Leptospira tipperaryensis

Class: Nitrogen metabolism. Proteins placed by automatic annotation (unreviewed entries).

Other members. Genes: A0128_01465 (A0A1D7USP5)
